Coenzyme metabolism > biotin biosynthesis > 7-keto-8-aminopelargonic acid (KAPA) synthase
Cucumis sativus L., MapMan bin assignment (PLAZA 5.0)

Identifier: 7.6.1
Parent bin: Coenzyme metabolism > biotin biosynthesis

Genes assigned to this bin (1):
- CsaV3_5G001240
